A KEGG organism pathway
Organism: Pengzhenrongella phosphoraccumulans (Prokaryotes > Bacteria > Actinomycetota > Pengzhenrongella)
The steps and any description are KEGG's general ones. This genome's genes are matched to them by orthology.

## Reaction sequence 1
Step 1: Acetyl-CoA <=> Acetyl phosphate. Acetyl-CoA + Orthophosphate <=> CoA + Acetyl phosphate (R00230, EC 2.3.1.8). Catalysed by phosphate acetyltransferase: pta (VTA80_12660).
Step 2: Acetyl phosphate <=> Acetate. ATP + Acetate <=> ADP + Acetyl phosphate (R00315, EC 2.7.2.1). Catalysed by acetate kinase: VTA80_12655.

## Further reactions
  L-Cysteate => Taurine. L-Cysteate <=> Taurine + CO2 (R01682, EC 4.1.1.15). Catalysed by glutamate decarboxylase: VTA80_03380.
  2-Oxoglutarate + Taurine => L-Glutamate + Sulfoacetaldehyde. Taurine + 2-Oxoglutarate <=> Sulfoacetaldehyde + L-Glutamate (R01684, EC 2.6.1.55). Catalysed by taurine---2-oxoglutarate transaminase: VTA80_17025.
  L-Alanine <=> Pyruvate. L-Alanine + NAD+ + H2O <=> Pyruvate + Ammonia + NADH + H+ (R00396, EC 1.4.1.1). Catalysed by alanine dehydrogenase: ald (VTA80_18450).
  3-Sulfino-L-alanine => Hypotaurine. 3-Sulfino-L-alanine <=> Hypotaurine + CO2 (R02466, EC 4.1.1.15). Catalysed by glutamate decarboxylase: VTA80_03380.

The pathway described above: Taurine and hypotaurine metabolism - Pengzhenrongella phosphoraccumulans
KEGG pathway pphp00430
Class: Metabolism > Metabolism of other amino acids

## Modules complete in this genome
  Phosphate acetyltransferase-acetate kinase pathway, acetyl-CoA => acetate (M00579)
